# Purine metabolism - Aquipseudomonas alcaligenes
KEGG pathway palc00230
Organism: Aquipseudomonas alcaligenes (Prokaryotes > Bacteria > other Gammaproteobacteria > Aquipseudomonas)
Derived from the reference map by orthology, which does not show that the pathway is active here.
Only part of this genome's gene assignments is listed here.
Class: Metabolism > Nucleotide metabolism

De novo purine biosynthesis, PRPP + glutamine => IMP (module M00048, complete in this genome):
(1) 5-Phospho-alpha-D-ribose 1-diphosphate + L-Glutamine => 5-Phosphoribosylamine. 5-Phosphoribosylamine + Diphosphate + L-Glutamate <=> L-Glutamine + 5-Phospho-alpha-D-ribose 1-diphosphate + H2O (R01072, EC 2.4.2.14). Catalysed by amidophosphoribosyltransferase: A0T30_09490.
(2) 5-Phosphoribosylamine => 5'-Phosphoribosylglycinamide. ATP + 5-Phosphoribosylamine + Glycine <=> ADP + Orthophosphate + 5'-Phosphoribosylglycinamide (R04144, EC 6.3.4.13). Catalysed by phosphoribosylamine---glycine ligase: A0T30_06450.
(3) 5'-Phosphoribosylglycinamide => 5'-Phosphoribosyl-N-formylglycinamide. 10-Formyltetrahydrofolate + 5'-Phosphoribosylglycinamide <=> Tetrahydrofolate + 5'-Phosphoribosyl-N-formylglycinamide (R04325, EC 2.1.2.2). Catalysed by phosphoribosylglycinamide formyltransferase 1: A0T30_16370. Alternatively: Formate + ATP + 5'-Phosphoribosylglycinamide <=> ADP + Orthophosphate + 5'-Phosphoribosyl-N-formylglycinamide (R06974, EC 6.3.1.21). Catalysed by phosphoribosylglycinamide formyltransferase 2: purT (A0T30_17545).
(4) 5'-Phosphoribosyl-N-formylglycinamide => 2-(Formamido)-N1-(5'-phosphoribosyl)acetamidine. ATP + 5'-Phosphoribosyl-N-formylglycinamide + L-Glutamine + H2O <=> ADP + Orthophosphate + 2-(Formamido)-N1-(5'-phosphoribosyl)acetamidine + L-Glutamate (R04463, EC 6.3.5.3). Catalysed by phosphoribosylformylglycinamidine synthase: A0T30_17610.
(5) 2-(Formamido)-N1-(5'-phosphoribosyl)acetamidine => Aminoimidazole ribotide. ATP + 2-(Formamido)-N1-(5'-phosphoribosyl)acetamidine <=> ADP + Orthophosphate + Aminoimidazole ribotide (R04208, EC 6.3.3.1). Catalysed by phosphoribosylformylglycinamidine cyclo-ligase: A0T30_16365.
(6) Aminoimidazole ribotide => 5-Carboxyamino-1-(5-phospho-D-ribosyl)imidazole. ATP + Aminoimidazole ribotide + HCO3- <=> ADP + Orthophosphate + 5-Carboxyamino-1-(5-phospho-D-ribosyl)imidazole (R07404, EC 6.3.4.18). Catalysed by 5-(carboxyamino)imidazole ribonucleotide synthase: A0T30_01240.
(7) 5-Carboxyamino-1-(5-phospho-D-ribosyl)imidazole <=> 1-(5-Phospho-D-ribosyl)-5-amino-4-imidazolecarboxylate (R07405, EC 5.4.99.18). Catalysed by 5-(carboxyamino)imidazole ribonucleotide mutase: A0T30_01245.
(8) 1-(5-Phospho-D-ribosyl)-5-amino-4-imidazolecarboxylate <=> 1-(5'-Phosphoribosyl)-5-amino-4-(N-succinocarboxamide)-imidazole. ATP + 1-(5-Phospho-D-ribosyl)-5-amino-4-imidazolecarboxylate + L-Aspartate <=> ADP + Orthophosphate + 1-(5'-Phosphoribosyl)-5-amino-4-(N-succinocarboxamide)-imidazole (R04591, EC 6.3.2.6). Catalysed by phosphoribosylaminoimidazole-succinocarboxamide synthase: A0T30_16135.
(9) 1-(5'-Phosphoribosyl)-5-amino-4-(N-succinocarboxamide)-imidazole <=> 1-(5'-Phosphoribosyl)-5-amino-4-imidazolecarboxamide. 1-(5'-Phosphoribosyl)-5-amino-4-(N-succinocarboxamide)-imidazole <=> Fumarate + 1-(5'-Phosphoribosyl)-5-amino-4-imidazolecarboxamide (R04559, EC 4.3.2.2). Catalysed by adenylosuccinate lyase: A0T30_13245.
(10) 1-(5'-Phosphoribosyl)-5-amino-4-imidazolecarboxamide => 1-(5'-Phosphoribosyl)-5-formamido-4-imidazolecarboxamide. 10-Formyltetrahydrofolate + 1-(5'-Phosphoribosyl)-5-amino-4-imidazolecarboxamide <=> Tetrahydrofolate + 1-(5'-Phosphoribosyl)-5-formamido-4-imidazolecarboxamide (R04560, EC 2.1.2.3). Catalysed by phosphoribosylaminoimidazolecarboxamide formyltransferase / IMP cyclohydrolase: purH (A0T30_06455).
(11) 1-(5'-Phosphoribosyl)-5-formamido-4-imidazolecarboxamide <=> IMP. IMP + H2O <=> 1-(5'-Phosphoribosyl)-5-formamido-4-imidazolecarboxamide (R01127, EC 3.5.4.10). Catalysed by phosphoribosylaminoimidazolecarboxamide formyltransferase / IMP cyclohydrolase: purH.

Guanine ribonucleotide biosynthesis, IMP => GDP,GTP (module M00050, complete in this genome):
(1) IMP => Xanthosine 5'-phosphate. IMP + NAD+ + H2O <=> Xanthosine 5'-phosphate + NADH + H+ (R01130, EC 1.1.1.205). Catalysed by IMP dehydrogenase: A0T30_17640.
(2) Xanthosine 5'-phosphate => GMP. ATP + Xanthosine 5'-phosphate + Ammonia <=> AMP + Diphosphate + GMP (R01230, EC 6.3.5.2). Catalysed by GMP synthase (glutamine-hydrolysing): A0T30_14135, guaA (A0T30_17635). Alternatively: ATP + Xanthosine 5'-phosphate + L-Glutamine + H2O <=> AMP + Diphosphate + GMP + L-Glutamate (R01231, EC 6.3.5.2). Catalysed by GMP synthase (glutamine-hydrolysing): A0T30_14135, guaA.
(3) GMP <=> GDP. ATP + GMP <=> ADP + GDP (R00332, EC 2.7.4.8). Catalysed by guanylate kinase: A0T30_01060.
(4) GDP <=> GTP. ATP + GDP <=> ADP + GTP (R00330, EC 2.7.4.6). Catalysed by nucleoside-diphosphate kinase: A0T30_17725.

Adenine ribonucleotide biosynthesis, IMP => ADP,ATP (module M00049, complete in this genome):
(1) IMP => N6-(1,2-Dicarboxyethyl)-AMP. GTP + IMP + L-Aspartate <=> GDP + Orthophosphate + N6-(1,2-Dicarboxyethyl)-AMP (R01135, EC 6.3.4.4). Catalysed by adenylosuccinate synthase: A0T30_04935.
(2) N6-(1,2-Dicarboxyethyl)-AMP => AMP. N6-(1,2-Dicarboxyethyl)-AMP <=> Fumarate + AMP (R01083, EC 4.3.2.2). Catalysed by adenylosuccinate lyase: A0T30_13245.
(3) AMP <=> ADP. ATP + AMP <=> 2 ADP (R00127, EC 2.7.4.3). Catalysed by adenylate kinase: A0T30_07140.
(4) ADP <=> ATP. ATP + NDP <=> ADP + Nucleoside triphosphate (R00331, EC 2.7.4.6). Catalysed by nucleoside-diphosphate kinase: A0T30_17725.

Deoxyribonucleotide biosynthesis, ADP/GDP/CDP/UDP => dATP/dGTP/dCTP/dUTP (module M00053, complete in this genome):
(1) ADP => dADP. dADP + Thioredoxin disulfide + H2O <=> Thioredoxin + ADP (R02017, EC 1.17.4.1). Catalysed by ribonucleoside-diphosphate reductase alpha chain: A0T30_08445; ribonucleoside-diphosphate reductase beta chain: A0T30_08440.
(2) dADP <=> dATP. ATP + dADP <=> ADP + dATP (R01137, EC 2.7.4.6). Catalysed by nucleoside-diphosphate kinase: A0T30_17725.
(3) New starting compound: GDP => dGDP. dGDP + Thioredoxin disulfide + H2O <=> GDP + Thioredoxin (R02019, EC 1.17.4.1). Catalysed by ribonucleoside-diphosphate reductase alpha chain: A0T30_08445; ribonucleoside-diphosphate reductase beta chain: A0T30_08440.
(4) dGDP <=> dGTP. ATP + dGDP <=> ADP + dGTP (R01857, EC 2.7.4.6). Catalysed by nucleoside-diphosphate kinase: A0T30_17725.
(5) New starting compound: CDP => dCDP. dCDP + Thioredoxin disulfide + H2O <=> Thioredoxin + CDP (R02024, EC 1.17.4.1). Catalysed by ribonucleoside-diphosphate reductase alpha chain: A0T30_08445; ribonucleoside-diphosphate reductase beta chain: A0T30_08440.
(6) dCDP => dCTP. ATP + dCDP <=> ADP + dCTP (R02326, EC 2.7.4.6). Catalysed by nucleoside-diphosphate kinase: A0T30_17725.
(7) New starting compound: UDP => dUDP. dUDP + Thioredoxin disulfide + H2O <=> Thioredoxin + UDP (R02018, EC 1.17.4.1). Catalysed by ribonucleoside-diphosphate reductase alpha chain: A0T30_08445; ribonucleoside-diphosphate reductase beta chain: A0T30_08440.
(8) dUDP => dUTP. ATP + dUDP <=> ADP + dUTP (R02331, EC 2.7.4.6). Catalysed by nucleoside-diphosphate kinase: A0T30_17725.

Adenine ribonucleotide degradation, AMP => Urate (module M00958, partly present):
(1) AMP => IMP. Reaction R00181.
(2) IMP => Inosine. IMP + H2O <=> Inosine + Orthophosphate (R01126, EC 3.1.3.5, 3.1.3.-). Catalysed by 5'/3'-nucleotidase: A0T30_17075; GMP/IMP 5'-nucleotidase: A0T30_00340.
(3) From the substrate of step 1: AMP => Adenosine. AMP + H2O <=> Adenosine + Orthophosphate (R00183, EC 3.1.3.5). Catalysed by 5'/3'-nucleotidase: A0T30_17075.
(4) Adenosine => Inosine. Adenosine + H2O <=> Inosine + Ammonia (R01560, EC 3.5.4.4). Catalysed by purine-nucleoside/S-methyl-5'-thioadenosine phosphorylase / adenosine deaminase: A0T30_18765.
(5) Inosine <=> Hypoxanthine. Inosine + Orthophosphate <=> Hypoxanthine + alpha-D-Ribose 1-phosphate (R01863, EC 2.4.2.1). Catalysed by purine-nucleoside/S-methyl-5'-thioadenosine phosphorylase / adenosine deaminase: A0T30_18765; purine/pyrimidine-nucleoside phosphorylase: A0T30_11925.
(6) Hypoxanthine => Xanthine. Reaction R01768 or R01769.
(7) Xanthine => Urate. Reaction R02103 or R02107.

Guanine ribonucleotide degradation, GMP => Urate (module M00959, partly present):
(1) GMP => Guanosine. GMP + H2O <=> Guanosine + Orthophosphate (R01227, EC 3.1.3.5, 3.1.3.-). Catalysed by 5'/3'-nucleotidase: A0T30_17075; GMP/IMP 5'-nucleotidase: A0T30_00340.
(2) Guanosine <=> Guanine. Guanosine + Orthophosphate <=> Guanine + alpha-D-Ribose 1-phosphate (R02147, EC 2.4.2.1). Catalysed by purine-nucleoside/S-methyl-5'-thioadenosine phosphorylase / adenosine deaminase: A0T30_18765; purine/pyrimidine-nucleoside phosphorylase: A0T30_11925.
(3) Guanine => Xanthine. Reaction R01676.
(4) Xanthine => Urate. Reaction R02103 or R02107.

Further reactions:
* 5-Hydroxyisourate => 5-Hydroxy-2-oxo-4-ureido-2,5-dihydro-1H-imidazole-5-carboxylate. 5-Hydroxyisourate + H2O <=> 5-Hydroxy-2-oxo-4-ureido-2,5-dihydro-1H-imidazole-5-carboxylate (R06601, EC 3.5.2.17). Catalysed by 5-hydroxyisourate hydrolase: A0T30_17320.
* D-Ribose 5-phosphate => 5-Phospho-alpha-D-ribose 1-diphosphate. ATP + D-Ribose 5-phosphate <=> AMP + 5-Phospho-alpha-D-ribose 1-diphosphate (R01049, EC 2.7.6.1). Catalysed by ribose-phosphate pyrophosphokinase: A0T30_06155.
* 1-(5'-Phosphoribosyl)-5-amino-4-imidazolecarboxamide <=> 5-Amino-4-imidazolecarboxyamide. 1-(5'-Phosphoribosyl)-5-amino-4-imidazolecarboxamide + Diphosphate <=> 5-Amino-4-imidazolecarboxyamide + 5-Phospho-alpha-D-ribose 1-diphosphate (R04378, EC 2.4.2.7). Catalysed by adenine phosphoribosyltransferase: A0T30_11715.
* AMP => Adenine. AMP + H2O <=> Adenine + D-Ribose 5-phosphate (R00182, EC 3.2.2.4). Catalysed by AMP nucleosidase: A0T30_05285; pyrimidine/purine-5'-nucleotide nucleosidase: A0T30_03635.
* Adenine => Hypoxanthine. Adenine + H2O <=> Hypoxanthine + Ammonia (R01244, EC 3.5.4.2). Catalysed by adenine deaminase: A0T30_10900.
* Hypoxanthine => IMP. IMP + Diphosphate <=> Hypoxanthine + 5-Phospho-alpha-D-ribose 1-diphosphate (R01132, EC 2.4.2.8). Catalysed by hypoxanthine phosphoribosyltransferase: A0T30_17265.
* dAMP <=> dADP. ATP + dAMP <=> ADP + dADP (R01547, EC 2.7.4.3). Catalysed by adenylate kinase: A0T30_07140.
* dAMP <=> Deoxyadenosine. dAMP + H2O <=> Deoxyadenosine + Orthophosphate (R02088, EC 3.1.3.5). Catalysed by 5'/3'-nucleotidase: A0T30_17075.
* AMP <=> Adenine. AMP + Diphosphate <=> Adenine + 5-Phospho-alpha-D-ribose 1-diphosphate (R00190, EC 2.4.2.7). Catalysed by adenine phosphoribosyltransferase: A0T30_11715.
* Adenosine <=> Adenine. Adenosine + Orthophosphate <=> Adenine + alpha-D-Ribose 1-phosphate (R01561, EC 2.4.2.1). Catalysed by purine-nucleoside/S-methyl-5'-thioadenosine phosphorylase / adenosine deaminase: A0T30_18765; purine/pyrimidine-nucleoside phosphorylase: A0T30_11925.
* Xanthine => Xanthosine 5'-phosphate. Xanthosine 5'-phosphate + Diphosphate <=> Xanthine + 5-Phospho-alpha-D-ribose 1-diphosphate (R02142, EC 2.4.2.8). Catalysed by hypoxanthine phosphoribosyltransferase: A0T30_17265.
* Xanthosine 5'-phosphate => Xanthosine. Xanthosine 5'-phosphate + H2O <=> Xanthosine + Orthophosphate (R02719, EC 3.1.3.5). Catalysed by 5'/3'-nucleotidase: A0T30_17075.
* Xanthosine <=> Xanthine. Xanthosine + Orthophosphate <=> Xanthine + alpha-D-Ribose 1-phosphate (R02297, EC 2.4.2.1). Catalysed by purine/pyrimidine-nucleoside phosphorylase: A0T30_11925.
* Urea => HCO3- + Ammonia. Urea + 2 H2O <=> HCO3- + 2 Ammonia (R13420, EC 3.5.1.5). Catalysed by urease subunit alpha: ureC (A0T30_06360); urease subunit beta: ureB (A0T30_06365); urease subunit gamma: ureA (A0T30_06375).
* Carbamoyl phosphate => HCO3- + Ammonia. ATP + Ammonia + HCO3- <=> ADP + Carbamoyl phosphate + H2O (R00150, EC 2.7.2.2). Catalysed by carbamate kinase: A0T30_00285.
* P1,P4-Bis(5'-adenosyl)tetraphosphate => ADP. P1,P4-Bis(5'-adenosyl)tetraphosphate + H2O <=> 2 ADP (R00125, EC 3.6.1.41). Catalysed by bis(5'-nucleosyl)-tetraphosphatase (symmetrical): A0T30_20105.
* ATP => AMP. ATP + H2O <=> AMP + Diphosphate (R00087, EC 3.6.1.9). Catalysed by nucleoside triphosphate diphosphatase: A0T30_16385.
* ATP => 3',5'-Cyclic AMP. ATP <=> 3',5'-Cyclic AMP + Diphosphate (R00089, EC 4.6.1.1). Catalysed by adenylate cyclase: A0T30_15340; adenylate cyclase, class 1: A0T30_00780.
* 3',5'-Cyclic AMP => AMP. 3',5'-Cyclic AMP + H2O <=> AMP (R00191, EC 3.1.4.53). Catalysed by 3',5'-cyclic-AMP phosphodiesterase: A0T30_19340.
* Guanine => GMP. GMP + Diphosphate <=> Guanine + 5-Phospho-alpha-D-ribose 1-diphosphate (R01229, EC 2.4.2.8). Catalysed by hypoxanthine phosphoribosyltransferase: A0T30_17265.
* dGTP => dGMP. dGTP + H2O <=> dGMP + Diphosphate (R01855, EC 3.6.1.-). Catalysed by XTP/dITP diphosphohydrolase: A0T30_03445.
* dGMP <=> Deoxyguanosine. dGMP + H2O <=> Deoxyguanosine + Orthophosphate (R01968, EC 3.1.3.5). Catalysed by 5'/3'-nucleotidase: A0T30_17075.
* dGMP <=> dGDP. ATP + dGMP <=> ADP + dGDP (R02090, EC 2.7.4.8). Catalysed by guanylate kinase: A0T30_01060.
* N6-Succino-2-amino-2'-deoxyadenylate => dZMP. N6-Succino-2-amino-2'-deoxyadenylate <=> dZMP + Fumarate (R12851, EC 4.3.2.2). Catalysed by adenylosuccinate lyase: A0T30_13245.
* dZMP => dZDP. dZMP + ATP <=> dZDP + ADP (R12852, EC 2.7.4.8). Catalysed by guanylate kinase: A0T30_01060.
* dZDP => dZTP. dZDP + ATP <=> dZTP + ADP (R12853, EC 2.7.4.6). Catalysed by nucleoside-diphosphate kinase: A0T30_17725.
* dGTP => Deoxyguanosine. dGTP + H2O <=> Deoxyguanosine + Triphosphate (R01856, EC 3.1.5.1). Catalysed by dGTPase: A0T30_11110, A0T30_16675.
* GTP => GMP. GTP + H2O <=> GMP + Diphosphate (R00426, EC 3.6.1.9). Catalysed by nucleoside triphosphate diphosphatase: A0T30_16385.
* GTP => Guanosine 3'-diphosphate 5'-triphosphate. ATP + GTP <=> AMP + Guanosine 3'-diphosphate 5'-triphosphate (R00429, EC 2.7.6.5). Catalysed by GTP pyrophosphokinase: relA (A0T30_16390); GTP diphosphokinase / guanosine-3',5'-bis(diphosphate) 3'-diphosphatase: A0T30_01070.
* Guanosine 3'-diphosphate 5'-triphosphate <=> Guanosine 3',5'-bis(diphosphate). Guanosine 3'-diphosphate 5'-triphosphate + H2O <=> Guanosine 3',5'-bis(diphosphate) + Orthophosphate (R03409, EC 3.6.1.11, 3.6.1.40). Catalysed by exopolyphosphatase / guanosine-5'-triphosphate,3'-diphosphate pyrophosphatase: A0T30_03190.
* Guanosine 3',5'-bis(diphosphate) <=> GDP. Guanosine 3',5'-bis(diphosphate) + H2O <=> GDP + Diphosphate (R00336, EC 3.1.7.2). Catalysed by GTP diphosphokinase / guanosine-3',5'-bis(diphosphate) 3'-diphosphatase: A0T30_01070.
* GTP => 3',5'-Cyclic GMP. GTP <=> 3',5'-Cyclic GMP + Diphosphate (R00434, EC 4.6.1.1). Catalysed by adenylate cyclase: A0T30_15340; adenylate cyclase, class 1: A0T30_00780.
* IDP <=> ITP. ATP + IDP <=> ADP + ITP (R00722, EC 2.7.4.6). Catalysed by nucleoside-diphosphate kinase: A0T30_17725.
* ITP => IMP. ITP + H2O <=> IMP + Diphosphate (R00720, EC 3.6.1.66). Catalysed by XTP/dITP diphosphohydrolase: A0T30_03445; nucleoside triphosphate diphosphatase: A0T30_16385.
* ADP-ribose => D-Ribose 5-phosphate. ADP-ribose + H2O <=> AMP + D-Ribose 5-phosphate (R01054, EC 3.6.1.13, 3.6.1.-). Catalysed by ADP-ribose diphosphatase: nudF (A0T30_19330).
* alpha-D-Ribose 1-phosphate <=> D-Ribose 5-phosphate (R01057, EC 5.4.2.2). Catalysed by phosphomannomutase / phosphoglucomutase: A0T30_01015.
* XTP => Xanthosine 5'-phosphate. XTP + H2O <=> Xanthosine 5'-phosphate + Diphosphate (R02720, EC 3.6.1.66). Catalysed by XTP/dITP diphosphohydrolase: A0T30_03445.
* dIDP <=> dITP. ATP + dIDP <=> ADP + dITP (R03530, EC 2.7.4.6). Catalysed by nucleoside-diphosphate kinase: A0T30_17725.
* dITP => 2'-Deoxyinosine 5'-phosphate. dITP + H2O <=> 2'-Deoxyinosine 5'-phosphate + Diphosphate (R03531, EC 3.6.1.66). Catalysed by XTP/dITP diphosphohydrolase: A0T30_03445.
* 3'-AMP => Adenosine. 3'-AMP + H2O <=> Adenosine + Orthophosphate (R01562, EC 3.1.3.6). Catalysed by 5'/3'-nucleotidase: A0T30_17075.
* Guanosine 3'-phosphate => Guanosine. Guanosine 3'-phosphate + H2O <=> Guanosine + Orthophosphate (R02148, EC 3.1.3.6). Catalysed by 5'/3'-nucleotidase: A0T30_17075.
* Sulfate => Adenylyl sulfate. ATP + Sulfate <=> Diphosphate + Adenylyl sulfate (R00529, EC 2.7.7.4). Catalysed by bifunctional enzyme CysN/CysC: A0T30_05715, A0T30_16915; sulfate adenylyltransferase subunit 2: A0T30_05710, A0T30_08855, A0T30_16910.
* Adenylyl sulfate => 3'-Phosphoadenylyl sulfate. ATP + Adenylyl sulfate <=> ADP + 3'-Phosphoadenylyl sulfate (R00509, EC 2.7.1.25). Catalysed by bifunctional enzyme CysN/CysC: A0T30_05715, A0T30_16915.

Modules complete in this genome:
* De novo purine biosynthesis, PRPP + glutamine => IMP (M00048)
* Adenine ribonucleotide biosynthesis, IMP => ADP,ATP (M00049)
* Guanine ribonucleotide biosynthesis, IMP => GDP,GTP (M00050)
* Deoxyribonucleotide biosynthesis, ADP/GDP/CDP/UDP => dATP/dGTP/dCTP/dUTP (M00053)
* PRPP biosynthesis, ribose-5P => PRPP (M00005)
